Taurine and hypotaurine metabolism - Cellulomonas chengniuliangii
KEGG pathway cche00430
Organism: Cellulomonas chengniuliangii (Prokaryotes > Bacteria > Actinomycetota > Cellulomonas)
The steps and any description are KEGG's general ones. This genome's genes are matched to them by orthology.
Class: Metabolism > Metabolism of other amino acids

## Phosphate acetyltransferase-acetate kinase pathway, acetyl-CoA => acetate (module M00579, complete in this genome)
1. Acetyl-CoA <=> Acetyl phosphate. Acetyl-CoA + Orthophosphate <=> CoA + Acetyl phosphate (R00230, EC 2.3.1.8). Catalysed by phosphate acetyltransferase: pta (NP064_13325).
2. Acetyl phosphate <=> Acetate. ATP + Acetate <=> ADP + Acetyl phosphate (R00315, EC 2.7.2.1). Catalysed by acetate kinase: NP064_13330.

## Further reactions
  L-Cysteate => Taurine. L-Cysteate <=> Taurine + CO2 (R01682, EC 4.1.1.15). Catalysed by glutamate decarboxylase: NP064_07510.
  2-Oxoglutarate + Taurine => L-Glutamate + Sulfoacetaldehyde. Taurine + 2-Oxoglutarate <=> Sulfoacetaldehyde + L-Glutamate (R01684, EC 2.6.1.55). Catalysed by taurine---2-oxoglutarate transaminase: NP064_10525.
  L-Alanine <=> Pyruvate. L-Alanine + NAD+ + H2O <=> Pyruvate + Ammonia + NADH + H+ (R00396, EC 1.4.1.1). Catalysed by alanine dehydrogenase: ald (NP064_06585).
  3-Sulfino-L-alanine => Hypotaurine. 3-Sulfino-L-alanine <=> Hypotaurine + CO2 (R02466, EC 4.1.1.15). Catalysed by glutamate decarboxylase: NP064_07510.

## Modules complete in this genome
  Phosphate acetyltransferase-acetate kinase pathway, acetyl-CoA => acetate (M00579)
